Organism: Klebsiella aerogenes KCTC 2190. Proteins placed by automatic annotation (unreviewed entries).

Sub-pathway: AMP from IMP
Step 1 of 2: adenylosuccinate synthase (EC 6.3.4.4). Genes: purA (EAE_09345, A0A0H3FQ11)
  IMP + L-aspartate + GTP = N(6)-(1,2-dicarboxyethyl)-AMP + GDP + phosphate + 2 H(+) [RHEA:15753]
Step 2 of 2: adenylosuccinate lyase (EC 4.3.2.2). Genes: EAE_16565 (A0A0H3FUG3)
  N(6)-(1,2-dicarboxyethyl)-AMP = fumarate + AMP [RHEA:16853]
  (2S)-2-[5-amino-1-(5-phospho-beta-D-ribosyl)imidazole-4-carboxamido]succinate = 5-amino-1-(5-phospho-beta-D-ribosyl)imidazole-4-carboxamide + fumarate [RHEA:23920]

Pathway: AMP biosynthesis via de novo pathway (purine metabolism) in Klebsiella aerogenes KCTC 2190.
